Pathway: Taurine and hypotaurine metabolism - Bordetella sp. H567
KEGG pathway boh00430
Organism: Bordetella sp. H567 (Prokaryotes > Bacteria > Betaproteobacteria > Bordetella)
Projected from a reference pathway through KEGG orthologs, so not all of it need apply to this organism.
Class: Metabolism > Metabolism of other amino acids

[Phosphate acetyltransferase-acetate kinase pathway, acetyl-CoA => acetate (module M00579, complete in this genome)]
Step 1: Acetyl-CoA <=> Acetyl phosphate. Acetyl-CoA + Orthophosphate <=> CoA + Acetyl phosphate (R00230, EC 2.3.1.8). Catalysed by phosphate acetyltransferase: AKI39_20095.
Step 2: Acetyl phosphate <=> Acetate. ATP + Acetate <=> ADP + Acetyl phosphate (R00315, EC 2.7.2.1). Catalysed by acetate kinase: AKI39_18675, AKI39_20100.

[Further reactions]
* Sulfoacetaldehyde => Acetyl phosphate + Sulfite. Sulfoacetaldehyde + Orthophosphate <=> Acetyl phosphate + Sulfite (R05651, EC 2.3.3.15). Catalysed by sulfoacetaldehyde acetyltransferase: AKI39_13650.
* Sulfoacetate => Sulfoacetyl-CoA. Sulfoacetate + CoA + ATP <=> Sulfoacetyl-CoA + AMP + Diphosphate (R13030, EC 6.2.1.-). Catalysed by sulfoacetate-CoA ligase: AKI39_13680.
* Sulfoacetyl-CoA => Sulfoacetaldehyde. Sulfoacetaldehyde + CoA + NADP+ <=> Sulfoacetyl-CoA + NADPH + H+ (R09557, EC 1.2.1.81). Catalysed by sulfoacetaldehyde dehydrogenase: AKI39_13675.
* Taurine => Sulfoacetaldehyde. Taurine + H2O + 2 Ferricytochrome c <=> Sulfoacetaldehyde + Ammonia + 2 Ferrocytochrome c + 2 H+ (R01685, EC 1.4.2.-). Catalysed by taurine dehydrogenase small subunit: AKI39_13655; taurine dehydrogenase large subunit: AKI39_13660.
* Taurine => 5-L-Glutamyl-taurine. (5-L-Glutamyl)-peptide + Taurine <=> Peptide + 5-L-Glutamyl-taurine (R01687, EC 2.3.2.2). Catalysed by gamma-glutamyltranspeptidase / glutathione hydrolase: AKI39_11095, AKI39_11380, AKI39_13260, AKI39_14420, AKI39_18005, AKI39_19795, AKI39_20780.

[Modules complete in this genome]
* Phosphate acetyltransferase-acetate kinase pathway, acetyl-CoA => acetate (M00579)
